Organism: Pseudomonas arsenicoxydans. Proteins placed by automatic annotation (unreviewed entries).

Sub-pathway: 2-hydroxy-3-oxobutyl phosphate from D-ribulose 5-phosphate
Step 1 of 1: 3,4-dihydroxy-2-butanone-4-phosphate synthase (EC 4.1.99.12). Genes: ribB (CUN61_08735, A0A4P6FYH5), ribB (CUN61_18015, A0A4P6G2X6)
  D-ribulose 5-phosphate = (2S)-2-hydroxy-3-oxobutyl phosphate + formate + H(+) [RHEA:18457]

Sub-pathway: 5-amino-6-(D-ribitylamino)uracil from GTP
Step 1 of 4: GTP cyclohydrolase II (EC 3.5.4.25). Genes: ribA (CUN61_08765, A0A1H0FVS1)
  GTP + 4 H2O = 2,5-diamino-6-hydroxy-4-(5-phosphoribosylamino)-pyrimidine + formate + 2 phosphate + 3 H(+) [RHEA:23704]
Step 2 of 4: diaminohydroxyphosphoribosylaminopyrimidine deaminase (EC 3.5.4.26); 5-amino-6-(5-phosphoribosylamino)uracil reductase (EC 1.1.1.193). Genes: ribD (CUN61_08725, A0A4P6FYI0)
  2,5-diamino-6-hydroxy-4-(5-phosphoribosylamino)-pyrimidine + H2O + H(+) = 5-amino-6-(5-phospho-D-ribosylamino)uracil + NH4(+) [RHEA:21868]
  5-amino-6-(5-phospho-D-ribitylamino)uracil + NADP(+) = 5-amino-6-(5-phospho-D-ribosylamino)uracil + NADPH + H(+) [RHEA:17845]

Sub-pathway: riboflavin from 2-hydroxy-3-oxobutyl phosphate and 5-amino-6-(D-ribitylamino)uracil
Step 1 of 2: 6,7-dimethyl-8-ribityllumazine synthase (EC 2.5.1.78). Genes: ribH (CUN61_08740, A0A1H0FVM9), ribH (CUN61_28415, A0A4V0YKM2)
  (2S)-2-hydroxy-3-oxobutyl phosphate + 5-amino-6-(D-ribitylamino)uracil = 6,7-dimethyl-8-(1-D-ribityl)lumazine + phosphate + 2 H2O + H(+) [RHEA:26152]

Pathway: riboflavin biosynthesis (cofactor biosynthesis) in Pseudomonas arsenicoxydans.
